Lactiplantibacillus plantarum 12

Carbohydrate-active enzymes of this genome, by CAZy family (locus or protein name [GenBank protein]).
Taxonomy ID: 1590
Lineage: cellular organisms; Bacteria; Bacillati; Bacillota; Bacilli; Lactobacillales; Lactobacillaceae; Lactiplantibacillus
Glycoside Hydrolases (GH) in 57 proteins; GlycosylTransferases (GT) in 42 proteins; Carbohydrate Esterases (CE) in 1 proteins; Auxiliary Activitys (AA) in 1 proteins; Carbohydrate-Binding Modules (CBM) in 16 proteins

GH1 (11): GOQ32_12285 [QSQ84632.1]; GOQ32_14490 [QSQ85014.1]; GOQ32_06480 [QSQ83576.1]; GOQ32_07970 [QSQ83851.1]; GOQ32_07950 [QSQ83847.1]; GOQ32_08415 [QSQ83922.1]; GOQ32_04980 [QSQ83300.1]; GOQ32_07965 [QSQ83850.1]; GOQ32_05955 [QSQ83482.1]; GOQ32_04985 [QSQ83301.1]; GOQ32_10515 [QSQ84311.1]
GH2 (1): GOQ32_07840 [QSQ83827.1]
GH13 (9): GOQ32_09475 [QSQ84119.1]; GOQ32_06830 [QSQ83641.1]; GOQ32_08790 [QSQ83995.1]; GOQ32_03200 [QSQ82979.1]; GOQ32_09760 (TreC) [QSQ84174.1]; GOQ32_09460 [QSQ84117.1]; GOQ32_09415 [QSQ84108.1]; GOQ32_08470 [QSQ83933.1]; GOQ32_09390 [QSQ84103.1]
GH20 (1): GOQ32_08490 [QSQ83937.1]
GH25 (5): GOQ32_05135 [QSQ83325.1]; GOQ32_13420 [QSQ84838.1]; GOQ32_08395 [QSQ83919.1]; GOQ32_00485 [QSQ82488.1]; GOQ32_06300 [QSQ83544.1]
GH25+CBM50 (2): GOQ32_03510 [QSQ85226.1]; GOQ32_01720 [QSQ82724.1]
GH31 (1): GOQ32_08000 [QSQ83857.1]
GH32 (1): GOQ32_09450 [QSQ84115.1]
GH36 (1): GOQ32_07850 [QSQ83829.1]
GH38 (2): GOQ32_08425 [QSQ83924.1]; GOQ32_06880 [QSQ83651.1]
GH42 (1): GOQ32_07775 [QSQ83816.1]
GH65 (4): GOQ32_09425 [QSQ84110.1]; GOQ32_00330 [QSQ82460.1]; GOQ32_07985 [QSQ83854.1]; GOQ32_08805 [QSQ83998.1]
GH73 (2): GOQ32_13335 [QSQ84821.1]; GOQ32_04430 [QSQ83198.1]
GH78 (2): GOQ32_07785 [QSQ83818.1]; GOQ32_07795 [QSQ83820.1]
GH85+CBM32 (1): GOQ32_09430 [QSQ84111.1]
GH92 (1): GOQ32_08440 [QSQ83927.1]
GH125 (1): GOQ32_08430 [QSQ83925.1]
GH126 (1): GOQ32_11625 [QSQ84514.1]
GH170 (3): GOQ32_04935 [QSQ83291.1]; GOQ32_07945 [QSQ83846.1]; GOQ32_09695 [QSQ84161.1]
GHnc (2): GOQ32_01750 [QSQ82730.1]; GOQ32_03535 [QSQ83039.1]
GT2 (15): GOQ32_13710 [QSQ84887.1]; GOQ32_14900 [QSQ85095.1]; GOQ32_02235 [QSQ85218.1]; GOQ32_13545 [QSQ84860.1]; GOQ32_13705 [QSQ84886.1]; GOQ32_13615 [QSQ84872.1]; GOQ32_14615 [QSQ85039.1]; GOQ32_02055 [QSQ82787.1]; GOQ32_00470 (fragment) [QSQ82485.1]; GOQ32_04710 [QSQ83249.1]; GOQ32_00740 [QSQ82537.1]; GOQ32_14625 [QSQ85041.1]; GOQ32_05005 [QSQ83305.1]; GOQ32_11640 [QSQ84517.1]; GOQ32_01675 [QSQ82717.1]
GT4 (14): GOQ32_14115 [QSQ85288.1]; GOQ32_04480 [QSQ83207.1]; GOQ32_02065 [QSQ82789.1]; GOQ32_03890 [QSQ83096.1]; GOQ32_05260 [QSQ83349.1]; GOQ32_05255 [QSQ83348.1]; GOQ32_13600 [QSQ84869.1]; GOQ32_14145 [QSQ84955.1]; GOQ32_13605 [QSQ84870.1]; GOQ32_13955 [QSQ84934.1]; GOQ32_14150 [QSQ84956.1]; GOQ32_02070 [QSQ82790.1]; GOQ32_13960 [QSQ84935.1]; GOQ32_13535 [QSQ84859.1]
GT5 (1): GOQ32_08780 (GlgA) [QSQ83993.1]
GT26 (1): GOQ32_11050 [QSQ84404.1]
GT28 (1): GOQ32_02470 (MurG) [QSQ82865.1]
GT35 (1): GOQ32_08785 (GlgP) [QSQ83994.1]
GT51 (2): GOQ32_14535 [QSQ85023.1]; GOQ32_00430 [QSQ82478.1]
GT111 (2): GOQ32_13745 [QSQ84894.1]; GOQ32_13530 [QSQ84858.1]
GT119 (3): GOQ32_02225 [QSQ82819.1]; GOQ32_03310 [QSQ82999.1]; GOQ32_01700 [QSQ82721.1]
GT125 (1): GOQ32_13730 [QSQ84891.1]
GT127 (1): GOQ32_13525 [QSQ84857.1]
CE9 (1): GOQ32_11040 (NagA) [QSQ84402.1]
AA10 (1): GOQ32_00205 [QSQ82436.1]
CBM34+GH13 (1): GOQ32_04890 [QSQ83283.1]
CBM48+GH13 (1): GOQ32_08765 (GlgB) [QSQ83990.1]
CBM50 (7): GOQ32_00960 [QSQ82580.1]; GOQ32_07570 [QSQ85250.1]; GOQ32_05265 [QSQ83350.1]; GOQ32_09930 [QSQ84206.1]; GOQ32_15505 [QSQ85305.1]; GOQ32_03495 [QSQ85225.1]; GOQ32_05270 [QSQ83351.1]
CBM50+CBM50 (1): GOQ32_02325 [QSQ82837.1]
CBM50+GHnc (3): GOQ32_09925 [QSQ84205.1]; GOQ32_05970 [QSQ83485.1]; GOQ32_05975 [QSQ83486.1]